Organism: Caldimicrobium thiodismutans. Proteins placed by automatic annotation (unreviewed entries).

Member: ribonucleoside-diphosphate reductase (EC 1.17.4.1). Genes: THC_0257 (A0A0U5B3P6)
  a 2'-deoxyribonucleoside 5'-diphosphate + [thioredoxin]-disulfide + H2O = a ribonucleoside 5'-diphosphate + [thioredoxin]-dithiol [RHEA:23252]

Pathway: DNA replication (genetic information processing) in Caldimicrobium thiodismutans.
